Selenocompound metabolism - Pyrobaculum sp. WP30
KEGG pathway pyw00450
Organism: Pyrobaculum sp. WP30 (Prokaryotes > Archaea > Thermoproteota > Pyrobaculum)
Derived from the reference map by orthology, which does not show that the pathway is active here.
Class: Metabolism > Metabolism of other amino acids

[Reactions]
  L-Selenocysteine => L-Selenocystathionine. O-Phosphorylhomoserine + L-Selenocysteine <=> L-Selenocystathionine + Orthophosphate (R04944, EC 2.5.1.48). Catalysed by cystathionine gamma-synthase: PYWP30_01258.
  Selenohomocysteine => L-Selenomethionine. Selenohomocysteine + 5-Methyltetrahydropteroyltri-L-glutamate <=> L-Selenomethionine + Tetrahydropteroyltri-L-glutamate (R09365, EC 2.1.1.14). Catalysed by 5-methyltetrahydropteroyltriglutamate--homocysteine methyltransferase: PYWP30_01087.
  L-Selenomethionine => Selenomethionyl-tRNA(Met). ATP + L-Selenomethionine + tRNA(Met) <=> AMP + Diphosphate + Selenomethionyl-tRNA(Met) (R04773, EC 6.1.1.10). Catalysed by methionyl-tRNA synthetase: PYWP30_01900.
  L-Selenocysteine => L-Selenocystathionine. O-Succinyl-L-homoserine + L-Selenocysteine <=> L-Selenocystathionine + Succinate (R04946, EC 2.5.1.48). Catalysed by cystathionine gamma-synthase: PYWP30_01258.
  Selenite => Hydrogen selenide. Hydrogen selenide + 3 NADP+ + 3 H2O <=> Selenite + 3 NADPH + 5 H+ (R03596, EC 1.8.1.9). Catalysed by thioredoxin reductase (NADPH): PYWP30_00773.
  Methylselenic acid => Methaneselenol. 2 NADPH + 2 H+ + Methylselenic acid <=> 2 NADP+ + 2 H2O + Methaneselenol (R09372, EC 1.8.1.9). Catalysed by thioredoxin reductase (NADPH): PYWP30_00773.
